Target: MS4A10
Organism: Homo sapiens
Evidence: text mining, prediction, high-throughput screens or automatic expansion of pathway diagrams; not curated as such by hand
Identifier: Q96PG2
Protein name: Membrane-spanning 4-domains subfamily A member 10

Text-mined or predicted regulation:
1. Transcription factors without a cited paper, each regulates transcription of MS4A10: PRDM14, SOX2, STAT1 [PAZAR, DoRothEA confidence D]

Intercellular roles and location: transmembrane